Organism: Jiangella rhizosphaerae. Proteins placed by automatic annotation (unreviewed entries).

Sub-pathway: IMP from 5-formamido-1-(5-phospho-D-ribosyl)imidazole-4-carboxamide
Step 1 of 1: IMP cyclohydrolase (EC 3.5.4.10); phosphoribosylaminoimidazolecarboxamide formyltransferase (EC 2.1.2.3). Genes: purH (DY240_09990, A0A418KS73)
  IMP + H2O = 5-formamido-1-(5-phospho-D-ribosyl)imidazole-4-carboxamide [RHEA:18445]
  (6R)-10-formyltetrahydrofolate + 5-amino-1-(5-phospho-beta-D-ribosyl)imidazole-4-carboxamide = 5-formamido-1-(5-phospho-D-ribosyl)imidazole-4-carboxamide + (6S)-5,6,7,8-tetrahydrofolate [RHEA:22192]

Sub-pathway: N(1)-(5-phospho-D-ribosyl)glycinamide from 5-phospho-alpha-D-ribose 1-diphosphate
Step 1 of 2: amidophosphoribosyltransferase (EC 2.4.2.14). Genes: purF (DY240_01545, A0A418KWE9)
  5-phospho-beta-D-ribosylamine + L-glutamate + diphosphate = 5-phospho-alpha-D-ribose 1-diphosphate + L-glutamine + H2O [RHEA:14905]
Step 2 of 2: phosphoribosylamine--glycine ligase (EC 6.3.4.13). Genes: purD (DY240_30835, A0A418KG81)
  5-phospho-beta-D-ribosylamine + glycine + ATP = N(1)-(5-phospho-beta-D-ribosyl)glycinamide + ADP + phosphate + H(+) [RHEA:17453]

Sub-pathway: N(2)-formyl-N(1)-(5-phospho-D-ribosyl)glycinamide from N(1)-(5-phospho-D-ribosyl)glycinamide (10-formyl THF route)
Step 1 of 1: phosphoribosylglycinamide formyltransferase 1 (EC 2.1.2.2). Genes: purN (DY240_09995, A0A418KSW5)
  N(1)-(5-phospho-beta-D-ribosyl)glycinamide + (6R)-10-formyltetrahydrofolate = N(2)-formyl-N(1)-(5-phospho-beta-D-ribosyl)glycinamide + (6S)-5,6,7,8-tetrahydrofolate + H(+) [RHEA:15053]

Sub-pathway: 5-amino-1-(5-phospho-D-ribosyl)imidazole from N(2)-formyl-N(1)-(5-phospho-D-ribosyl)glycinamide
Step 1 of 2: phosphoribosylformylglycinamidine synthase (EC 6.3.5.3). Genes: purS (DY240_01700, A0A418KWI0), purL (DY240_01690, A0A418KXS5)
  N(2)-formyl-N(1)-(5-phospho-beta-D-ribosyl)glycinamide + L-glutamine + ATP + H2O = 2-formamido-N(1)-(5-O-phospho-beta-D-ribosyl)acetamidine + L-glutamate + ADP + phosphate + H(+) [RHEA:17129]
Step 1 of 2: phosphoribosylformylglycinamidine synthase (EC 6.3.5.3); glutaminase (EC 3.5.1.2). Genes: purQ (DY240_01695, A0A418KWX0)
  N(2)-formyl-N(1)-(5-phospho-beta-D-ribosyl)glycinamide + L-glutamine + ATP + H2O = 2-formamido-N(1)-(5-O-phospho-beta-D-ribosyl)acetamidine + L-glutamate + ADP + phosphate + H(+) [RHEA:17129]
  L-glutamine + H2O = L-glutamate + NH4(+) [RHEA:15889]
Step 2 of 2: phosphoribosylformylglycinamidine cyclo-ligase (EC 6.3.3.1). Genes: purM (DY240_01525, A0A418KWM3)
  2-formamido-N(1)-(5-O-phospho-beta-D-ribosyl)acetamidine + ATP = 5-amino-1-(5-phospho-beta-D-ribosyl)imidazole + ADP + phosphate + H(+) [RHEA:23032]

Sub-pathway: 5-amino-1-(5-phospho-D-ribosyl)imidazole-4-carboxylate from 5-amino-1-(5-phospho-D-ribosyl)imidazole (N5-CAIR route)
Step 1 of 2: 5-(carboxyamino)imidazole ribonucleotide synthase (EC 6.3.4.18). Genes: purK (DY240_09550, A0A418KSE1)
  5-amino-1-(5-phospho-beta-D-ribosyl)imidazole + hydrogencarbonate + ATP = 5-carboxyamino-1-(5-phospho-D-ribosyl)imidazole + ADP + phosphate + 2 H(+) [RHEA:19317]
Step 2 of 2: 5-(carboxyamino)imidazole ribonucleotide mutase (EC 5.4.99.18). Genes: purE (DY240_09545, A0A418KSG2)
  5-carboxyamino-1-(5-phospho-D-ribosyl)imidazole + H(+) = 5-amino-1-(5-phospho-D-ribosyl)imidazole-4-carboxylate [RHEA:13193]

Sub-pathway: 5-amino-1-(5-phospho-D-ribosyl)imidazole-4-carboxamide from 5-amino-1-(5-phospho-D-ribosyl)imidazole-4-carboxylate
Step 1 of 2: phosphoribosylaminoimidazolesuccinocarboxamide synthase (EC 6.3.2.6). Genes: purC (DY240_11040, A0A418KRS5)
  5-amino-1-(5-phospho-D-ribosyl)imidazole-4-carboxylate + L-aspartate + ATP = (2S)-2-[5-amino-1-(5-phospho-beta-D-ribosyl)imidazole-4-carboxamido]succinate + ADP + phosphate + 2 H(+) [RHEA:22628]
Step 2 of 2: adenylosuccinate lyase (EC 4.3.2.2). Genes: DY240_01715 (A0A418KXR6)
  N(6)-(1,2-dicarboxyethyl)-AMP = fumarate + AMP [RHEA:16853]
  (2S)-2-[5-amino-1-(5-phospho-beta-D-ribosyl)imidazole-4-carboxamido]succinate = 5-amino-1-(5-phospho-beta-D-ribosyl)imidazole-4-carboxamide + fumarate [RHEA:23920]

Pathway: IMP biosynthesis via de novo pathway (purine metabolism) in Jiangella rhizosphaerae.
